A KEGG organism pathway
Organism: Glaciimonas sp. PAMC28666 (Prokaryotes > Bacteria > Betaproteobacteria > Glaciimonas)
Genes are placed on KEGG's reference pathway by orthology. The organism may not use every step.

Reactions
* L-Tyrosine => L-Tyrosyl-tRNA(Tyr). ATP + L-Tyrosine + tRNA(Tyr) <=> AMP + Diphosphate + L-Tyrosyl-tRNA(Tyr) (R02918, EC 6.1.1.1). Catalysed by tyrosyl-tRNA synthetase: JQN73_06665.
* L-Alanine => L-Alanyl-tRNA. ATP + L-Alanine + tRNA(Ala) <=> AMP + Diphosphate + L-Alanyl-tRNA (R03038, EC 6.1.1.7). Catalysed by alanyl-tRNA synthetase: alaS (JQN73_04225).
* L-Arginine => L-Arginyl-tRNA(Arg). ATP + L-Arginine + tRNA(Arg) <=> AMP + Diphosphate + L-Arginyl-tRNA(Arg) (R03646, EC 6.1.1.19). Catalysed by arginyl-tRNA synthetase: JQN73_08980.
* L-Asparaginyl-tRNA(Asn) => L-Aspartyl-tRNA(Asn). L-Asparaginyl-tRNA(Asn) + L-Glutamate + Orthophosphate + ADP <=> L-Aspartyl-tRNA(Asn) + L-Glutamine + ATP + H2O (R04212, EC 6.3.5.6). Catalysed by aspartyl-tRNA(Asn)/glutamyl-tRNA(Gln) amidotransferase subunit A: gatA (JQN73_07485), JQN73_16070; aspartyl-tRNA(Asn)/glutamyl-tRNA(Gln) amidotransferase subunit B: gatB (JQN73_07495); aspartyl-tRNA(Asn)/glutamyl-tRNA(Gln) amidotransferase subunit C: gatC (JQN73_07480).
* L-Cysteine => L-Cysteinyl-tRNA(Cys). ATP + L-Cysteine + tRNA(Cys) <=> AMP + Diphosphate + L-Cysteinyl-tRNA(Cys) (R03650, EC 6.1.1.16). Catalysed by cysteinyl-tRNA synthetase: JQN73_01290.
* L-Glutamine => Glutaminyl-tRNA. ATP + L-Glutamine + tRNA(Gln) <=> AMP + Diphosphate + Glutaminyl-tRNA (R03652, EC 6.1.1.18). Catalysed by glutaminyl-tRNA synthetase: JQN73_04250.
* Glutaminyl-tRNA => L-Glutamyl-tRNA(Gln). Glutaminyl-tRNA + L-Glutamate + Orthophosphate + ADP <=> L-Glutamyl-tRNA(Gln) + L-Glutamine + ATP + H2O (R03905, EC 6.3.5.7). Catalysed by aspartyl-tRNA(Asn)/glutamyl-tRNA(Gln) amidotransferase subunit A: gatA, JQN73_16070; aspartyl-tRNA(Asn)/glutamyl-tRNA(Gln) amidotransferase subunit B: gatB; aspartyl-tRNA(Asn)/glutamyl-tRNA(Gln) amidotransferase subunit C: gatC.
* Glycine => Glycyl-tRNA(Gly). ATP + Glycine + tRNA(Gly) <=> AMP + Diphosphate + Glycyl-tRNA(Gly) (R03654, EC 6.1.1.14). Catalysed by glycyl-tRNA synthetase alpha chain: glyQ (JQN73_13375); glycyl-tRNA synthetase beta chain: JQN73_13370.
* L-Histidine => L-Histidyl-tRNA(His). ATP + L-Histidine + tRNA(His) <=> AMP + Diphosphate + L-Histidyl-tRNA(His) (R03655, EC 6.1.1.21). Catalysed by histidyl-tRNA synthetase: hisS (JQN73_01470).
* L-Isoleucine => L-Isoleucyl-tRNA(Ile). ATP + L-Isoleucine + tRNA(Ile) <=> AMP + Diphosphate + L-Isoleucyl-tRNA(Ile) (R03656, EC 6.1.1.5). Catalysed by isoleucyl-tRNA synthetase: ileS (JQN73_14565).
* L-Leucine => L-Leucyl-tRNA. ATP + L-Leucine + tRNA(Leu) <=> AMP + Diphosphate + L-Leucyl-tRNA (R03657, EC 6.1.1.4). Catalysed by leucyl-tRNA synthetase: JQN73_10760.
* L-Lysine => L-Lysyl-tRNA. ATP + L-Lysine + tRNA(Lys) <=> AMP + Diphosphate + L-Lysyl-tRNA (R03658, EC 6.1.1.6). Catalysed by lysyl-tRNA synthetase, class II: lysS (JQN73_17095).
* L-Methionine => L-Methionyl-tRNA. ATP + L-Methionine + tRNA(Met) <=> AMP + Diphosphate + L-Methionyl-tRNA (R03659, EC 6.1.1.10). Catalysed by methionyl-tRNA synthetase: metG (JQN73_14005).
* L-Methionyl-tRNA + 10-Formyltetrahydrofolate <=> Tetrahydrofolate + N-Formylmethionyl-tRNA (R03940, EC 2.1.2.9). Catalysed by methionyl-tRNA formyltransferase: JQN73_07360, JQN73_19255.
* L-Phenylalanine => L-Phenylalanyl-tRNA(Phe). ATP + L-Phenylalanine + tRNA(Phe) <=> AMP + Diphosphate + L-Phenylalanyl-tRNA(Phe) (R03660, EC 6.1.1.20). Catalysed by phenylalanyl-tRNA synthetase alpha chain: pheS (JQN73_02695); phenylalanyl-tRNA synthetase beta chain: JQN73_02690.
* L-Proline => L-Prolyl-tRNA(Pro). ATP + L-Proline + tRNA(Pro) <=> AMP + Diphosphate + L-Prolyl-tRNA(Pro) (R03661, EC 6.1.1.15). Catalysed by prolyl-tRNA synthetase: JQN73_10625.
* L-Serine => L-Seryl-tRNA(Ser). ATP + L-Serine + tRNA(Ser) <=> AMP + Diphosphate + L-Seryl-tRNA(Ser) (R03662, EC 6.1.1.11). Catalysed by seryl-tRNA synthetase: serS (JQN73_21720).
* L-Threonine => L-Threonyl-tRNA(Thr). ATP + L-Threonine + tRNA(Thr) <=> AMP + Diphosphate + L-Threonyl-tRNA(Thr) (R03663, EC 6.1.1.3). Catalysed by threonyl-tRNA synthetase: thrS (JQN73_02715).
* L-Tryptophan => L-Tryptophanyl-tRNA(Trp). ATP + L-Tryptophan + tRNA(Trp) <=> AMP + Diphosphate + L-Tryptophanyl-tRNA(Trp) (R03664, EC 6.1.1.2). Catalysed by tryptophanyl-tRNA synthetase: JQN73_21160.
* L-Valine => L-Valyl-tRNA(Val). ATP + L-Valine + tRNA(Val) <=> AMP + Diphosphate + L-Valyl-tRNA(Val) (R03665, EC 6.1.1.9). Catalysed by valyl-tRNA synthetase: JQN73_11905.
* L-Aspartate => L-Aspartyl-tRNA(Asp). tRNA(Asp) + L-Aspartate + ATP <=> L-Aspartyl-tRNA(Asp) + Diphosphate + AMP (R05577, EC 6.1.1.12). Catalysed by aspartyl-tRNA synthetase: aspS (JQN73_11205).
* L-Glutamate => L-Glutamyl-tRNA(Glu). tRNA(Glu) + L-Glutamate + ATP <=> L-Glutamyl-tRNA(Glu) + Diphosphate + AMP (R05578, EC 6.1.1.17). Catalysed by glutamyl-tRNA synthetase: JQN73_14020.
* L-Serine => L-Seryl-tRNA(Sec). ATP + L-Serine + tRNA(Sec) <=> AMP + Diphosphate + L-Seryl-tRNA(Sec) (R08218, EC 6.1.1.11). Catalysed by seryl-tRNA synthetase: serS.
* L-Seryl-tRNA(Sec) => L-Selenocysteinyl-tRNA(Sec). L-Seryl-tRNA(Sec) + Selenophosphoric acid <=> L-Selenocysteinyl-tRNA(Sec) + Orthophosphate (R08219, EC 2.9.1.1). Catalysed by L-seryl-tRNA(Ser) seleniumtransferase: JQN73_21410.

Other genes on the map
* JQN73_14025: tRNA-Ala [K14218]
* JQN73_06870: tRNA-Ala [K14218]
* JQN73_11860: tRNA-Ala [K14218]
* JQN73_14465: tRNA-Ala [K14218]
* JQN73_22295: tRNA-Ala [K14218]
* JQN73_08845: tRNA-Arg [K14219]
* JQN73_00365: tRNA-Arg [K14219]
* JQN73_00370: tRNA-Arg [K14219]
* JQN73_19075: tRNA-Arg [K14219]
* JQN73_14485: tRNA-Arg [K14219]
* JQN73_17020: tRNA-Asn [K14220]
* JQN73_00795: tRNA-Asp [K14221]
* JQN73_08900: tRNA-Asp [K14221]
* JQN73_03370: tRNA-Cys [K14222]
* JQN73_11055: tRNA-Gln [K14223]
* JQN73_14030: tRNA-Glu [K14224]
* JQN73_14035: tRNA-Glu [K14224]
* JQN73_09830: tRNA-Gly [K14225]
* JQN73_05285: tRNA-Gly [K14225]
* JQN73_03375: tRNA-Gly [K14225]
* JQN73_17650: tRNA-Gly [K14225]
* JQN73_02910: tRNA-His [K14226]
* JQN73_06875: tRNA-Ile [K14227]
* JQN73_11855: tRNA-Ile [K14227]
* JQN73_14460: tRNA-Ile [K14227]
* JQN73_22300: tRNA-Ile [K14227]
* JQN73_00835: tRNA-Leu [K14228]
* JQN73_12965: tRNA-Leu [K14228]
* JQN73_01340: tRNA-Leu [K14228]
* JQN73_01355: tRNA-Leu [K14228]
* JQN73_01965: tRNA-Leu [K14228]
* JQN73_18145: tRNA-Lys [K14229]
* JQN73_14375: tRNA-Lys [K14229]
* JQN73_14380: tRNA-Lys [K14229]
* JQN73_17445: tRNA-Met [K14230]
* JQN73_04940: tRNA-Ile [K14230]
* JQN73_13505: tRNA-Met [K14230]
* JQN73_17450: tRNA-Met [K14230]
* JQN73_17455: tRNA-Met [K14230]
* JQN73_10555: tRNA-Phe [K14231]
* JQN73_19905: tRNA-Pro [K14232]
* JQN73_19070: tRNA-Pro [K14232]
* JQN73_19135: tRNA-Pro [K14232]
* JQN73_19325: tRNA-Ser [K14233]
* JQN73_01265: tRNA-Ser [K14233]
* JQN73_02935: tRNA-Ser [K14233]
* JQN73_21715: tRNA-Ser [K14233]
* JQN73_11265: tRNA-Thr [K14234]
* JQN73_09835: tRNA-Thr [K14234]
* JQN73_09845: tRNA-Trp [K14235]
* JQN73_09825: tRNA-Tyr [K14236]
* JQN73_02765: tRNA-Val [K14237]
* JQN73_01835: tRNA-Val [K14237]
* JQN73_00800: tRNA-Val [K14237]
* JQN73_08895: tRNA-Val [K14237]
* JQN73_21400: tRNA-Sec [K14238]

The pathway described above: Aminoacyl-tRNA biosynthesis - Glaciimonas sp. PAMC28666
KEGG pathway glc00970
Class: Genetic Information Processing > Translation
